Organism: Chlamydomonas reinhardtii
Source: MapMan bin assignment (MapMan 3, JGI v5.5)

E3 (2):
CHLRE_12g520650v5, CHLRE_16g667450v5

MapMan bin: cell > organisation;protein > degradation > ubiquitin
Parent bin: cell > organisation;protein > degradation
Child terms with annotated genes: cell > organisation;protein > degradation > ubiquitin > E3 (2)
